# Photosynthesis > photophosphorylation > photosystem II > assembly > LHCII-stabilizing factor  (SEP3)

Organism: Vaccinium macrocarpon
Source: MapMan bin assignment (PLAZA 5.0)

Genes assigned to this bin (1):
- vmacro14123

Identifier: 1.1.1.3.23
Parent bin: Photosynthesis > photophosphorylation > photosystem II > assembly
